Propanoyl-CoA degradation in Novipirellula artificiosorum

Class: Metabolic intermediate metabolism. Proteins placed by automatic annotation (unreviewed entries).

Sub-pathway: succinyl-CoA from propanoyl-CoA
Step 1 of 3: propionyl-CoA carboxylase (EC 6.4.1.3). Genes: accA1 (Poly41_49120, A0A5C6DAJ7)
  propanoyl-CoA + hydrogencarbonate + ATP = (S)-methylmalonyl-CoA + ADP + phosphate + H(+) [RHEA:23720]
